Organism: Noviherbaspirillum denitrificans. Proteins placed by automatic annotation (unreviewed entries).

Sub-pathway: xanthine from guanine
Step 1 of 1: guanine deaminase (EC 3.5.4.3). Genes: AYR66_16975 (A0A254TE22)
  guanine + H2O + H(+) = xanthine + NH4(+) [RHEA:14665]

Pathway: guanine degradation (purine metabolism) in Noviherbaspirillum denitrificans.
